# DSCAM
Organism: Equus caballus

Ligands in cell-cell communication lists:
NTN1: listed by ConnectomeDB2025; inferred from the human pair; PMID 18585357, 19196994